Organism: Chlamydomonas reinhardtii
Source: MapMan bin assignment (PLAZA 5.0)

Phase (6):
- CHLRE_02g146250v5 (uncharacterized protein)
- CHLRE_12g538350v5 (uncharacterized protein)
- CHLRE_13g568850v5 (uncharacterized protein)
- CHLRE_12g559950v5 (uncharacterized protein)
- CHLRE_08g382850v5 (uncharacterized protein)
- CHLRE_13g562550v5 (uncharacterized protein)

Transfer phase (7):
- CHLRE_09g393200v5 (uncharacterized protein)
- CHLRE_09g400775v5 (uncharacterized protein)
- CHLRE_10g427050v5 (uncharacterized protein)
- CHLRE_10g459000v5 (uncharacterized protein)
- CHLRE_11g467718v5 (uncharacterized protein)
- CHLRE_12g504150v5 (uncharacterized protein)
- CHLRE_12g507559v5 (uncharacterized protein)

Export (5):
CHLRE_14g633000v5, CHLRE_10g443000v5, CHLRE_12g561550v5, CHLRE_03g173200v5, CHLRE_17g727650v5

MapMan bin: Coenzyme metabolism > iron-sulfur cluster assembly machinery > mitochondrial ISC system
Identifier: 7.11.2
Parent bin: Coenzyme metabolism > iron-sulfur cluster assembly machinery
Child terms with annotated genes: Coenzyme metabolism > iron-sulfur cluster assembly machinery > mitochondrial ISC system > assembly phase (6); Coenzyme metabolism > iron-sulfur cluster assembly machinery > mitochondrial ISC system > transfer phase (7); Coenzyme metabolism > iron-sulfur cluster assembly machinery > mitochondrial ISC system > export machinery (5)
